Murein Recycling in Algibacter aquaticus SK 16
Subsystem of EMBL GEMs Algibacter aquaticus SK 16, a genome-scale metabolic model of Algibacter aquaticus SK 16. It holds 31 reactions and 15 genes.
The model file names no subsystems; reactions are grouped by the subsystem or pathway that their identifiers have in BiGG, VMH, KEGG or MetaCyc, so a group may be only a fragment of its pathway.

reaction | equation | compartment | EC | gene rule | PMID
ALAALAD: D-alanine-D-alanine dipeptidase | D-Alanyl-D-alanine + H2O -> 2 D-Alanine | cytosol | 3.4.13.22 | WP_083253404.1 | -
LALGP: L-alanyl-gamma-L-glutamate peptidase | L-alanine-L-glutamate + H2O -> L-Alanine + L-Glutamate | cytosol | 3.4.13.18 | WP_069829425.1 | -
MDDEP4pp: Murein D,D-endopeptidase (murein4px4px4p) (periplasm) | H2O + Three disacharide linked murein units (tetrapeptide crosslinked tetrapeptide (A2pm->D-ala) & tetrapeptide corsslinked tetrapeptide (A2pm->D-ala)) (middle of chain) -> Three disacharide linked murein units (tetrapeptide crosslinked tetrapeptide (A2pm->D-ala), one uncrosslinked tetrapaptide) (middle of chain) | periplasm | - | - | -
MLTGY4pp: Murein lytic transglycosylase (murein4px4p4p) (periplasm) | Three disacharide linked murein units (tetrapeptide crosslinked tetrapeptide (A2pm->D-ala), one uncrosslinked tetrapaptide) (middle of chain) -> N-Acetyl-D-glucosamine(anhydrous)N-Acetylmuramyl-tetrapeptide + Two disacharide linked murein units, tetrapeptide corsslinked tetrapeptide (A2pm->D-ala) (middle of chain) | periplasm | - | WP_069830964.1 | -
AGM4PApp: N-Acetyl-D-glucosamine(anhydrous)N-Acetylmuramyl-tetrapeptide amidase (periplasm) | N-Acetyl-D-glucosamine(anhydrous)N-Acetylmuramyl-tetrapeptide + H2O -> L-alanine-D-glutamate-meso-2,6-diaminoheptanedioate-D-alanine + N-Acetyl-D-glucosamine(anhydrous)N-Acetylmuramic acid | periplasm | - | WP_069830625.1 or WP_083253424.1 | -
4PEPTabcpp: Tetrapeptide (LalaDgluMdapDala) transport via ABC system (periplasm) | ATP [cytosol] + H2O [cytosol] + L-alanine-D-glutamate-meso-2,6-diaminoheptanedioate-D-alanine [periplasm] -> L-alanine-D-glutamate-meso-2,6-diaminoheptanedioate-D-alanine [cytosol] + ADP [cytosol] + H+ [cytosol] + Phosphate [cytosol] | several | - | - | -
4PCP: Tetrapeptide L,D-carboxypeptidase | L-alanine-D-glutamate-meso-2,6-diaminoheptanedioate-D-alanine + H2O -> L-alanine-D-glutamate-meso-2,6-diaminoheptanedioate + D-Alanine | cytosol | - | WP_083253195.1 | -
UM3PL: UDP-N-acetylmuramate:L-alanyl-gamma-D-glutamyl-meso-diaminopimelate ligase | L-alanine-D-glutamate-meso-2,6-diaminoheptanedioate + ATP + UDP-N-acetylmuramate -> ADP + H+ + Phosphate + UDP-N-acetylmuramoyl-L-alanyl-D-gamma-glutamyl-meso-2,6-diaminopimelate | cytosol | - | WP_069831982.1 | -
UM4PL: UDP-N-acetylmuramate:L-alanyl-gamma-D-glutamyl-meso-diaminopimelate-D-alanine ligase | L-alanine-D-glutamate-meso-2,6-diaminoheptanedioate-D-alanine + ATP + UDP-N-acetylmuramate -> ADP + H+ + Phosphate + UDP-N-acetylmuramoyl-L-alanyl-D-gamma-glutamyl-meso-2,6-diaminopimelate-D-alanine | cytosol | - | WP_069831982.1 | -
UM4PCP: UDP-N-acetylmuramoyl-L-alanyl-D-gamma-glutamyl-meso-2,6-diaminopimelate-D-alanine L,D-carboxypeptidase | H2O + UDP-N-acetylmuramoyl-L-alanyl-D-gamma-glutamyl-meso-2,6-diaminopimelate-D-alanine -> D-Alanine + UDP-N-acetylmuramoyl-L-alanyl-D-gamma-glutamyl-meso-2,6-diaminopimelate | cytosol | - | WP_083253195.1 | -
AGMt2pp: GlcNAc-anhMurNAc transport in via proton symport (periplasm) | N-Acetyl-D-glucosamine(anhydrous)N-Acetylmuramic acid [periplasm] + H+ [periplasm] -> N-Acetyl-D-glucosamine(anhydrous)N-Acetylmuramic acid [cytosol] + H+ [cytosol] | several | - | - | -
AGMH: N-Acetyl-D-glucosamine(anhydrous)N-Acetylmuramyl beta -1,4-N-acetylglucosaminidase | N-Acetyl-D-glucosamine(anhydrous)N-Acetylmuramic acid + H2O -> N-Acetyl-D-glucosamine + 1,6-anhydrous-N-Acetylmuramate | cytosol | - | WP_069830632.1 | -
ACGAMK: N-acetylglucosamine kinase | N-Acetyl-D-glucosamine + ATP -> N-Acetyl-D-glucosamine 6-phosphate + ADP + H+ | cytosol | 2.7.1.59 | - | -
ANHMK: 1,6-anhydrous-N-Acetylmuramate kinase | 1,6-anhydrous-N-Acetylmuramate + ATP + H2O -> N-acetylmuramate 6-phosphate + ADP + H+ | cytosol | - | WP_069830340.1 | -
AGM4Pt2pp: GlcNAc-anhMurNAc tetrapeptide transport in via proton symport (periplasm) | N-Acetyl-D-glucosamine(anhydrous)N-Acetylmuramyl-tetrapeptide [periplasm] + H+ [periplasm] -> N-Acetyl-D-glucosamine(anhydrous)N-Acetylmuramyl-tetrapeptide [cytosol] + H+ [cytosol] | several | - | - | -
AGM4PA: N-Acetyl-D-glucosamine(anhydrous)N-Acetylmuramyl-tetrapeptide amidase | N-Acetyl-D-glucosamine(anhydrous)N-Acetylmuramyl-tetrapeptide + H2O -> L-alanine-D-glutamate-meso-2,6-diaminoheptanedioate-D-alanine + N-Acetyl-D-glucosamine(anhydrous)N-Acetylmuramic acid | cytosol | - | WP_069830625.1 | -
AGM4PCP: N-Acetyl-D-glucosamine(anhydrous)N-Acetylmuramyl-tetrapeptide L,D-carboxypeptidase | N-Acetyl-D-glucosamine(anhydrous)N-Acetylmuramyl-tetrapeptide + H2O -> D-Alanine + N-Acetyl-D-glucosamine(anhydrous)N-Acetylmuramyl-tripeptide | cytosol | - | WP_083253195.1 | -
AGM3PA: N-Acetyl-D-glucosamine(anhydrous)N-Acetylmuramyl-tripeptide amidase | N-Acetyl-D-glucosamine(anhydrous)N-Acetylmuramyl-tripeptide + H2O -> L-alanine-D-glutamate-meso-2,6-diaminoheptanedioate + N-Acetyl-D-glucosamine(anhydrous)N-Acetylmuramic acid | cytosol | - | WP_069830625.1 | -
AGM3PH: N-Acetyl-D-glucosamine(anhydrous)N-Acetylmuramyl-tripeptide beta -1,4-N-acetylglucosaminidase | N-Acetyl-D-glucosamine(anhydrous)N-Acetylmuramyl-tripeptide + H2O -> N-Acetyl-D-glucosamine + 1,6-anhydrous-N-Acetylmuramyl-tripeptide | cytosol | - | WP_069830632.1 | -
AM3PA: Anhydrous-N-Acetylmuramyl-tripeptide amidase | 1,6-anhydrous-N-Acetylmuramyl-tripeptide + H2O -> L-alanine-D-glutamate-meso-2,6-diaminoheptanedioate + 1,6-anhydrous-N-Acetylmuramate | cytosol | - | WP_069830625.1 | -
AGM4PH: N-Acetyl-D-glucosamine(anhydrous)N-Acetylmuramyl-tetrapeptide beta -1,4-N-acetylglucosaminidase | N-Acetyl-D-glucosamine(anhydrous)N-Acetylmuramyl-tetrapeptide + H2O -> N-Acetyl-D-glucosamine + 1,6-anhydrous-N-Acetylmuramyl-tetrapeptide | cytosol | - | WP_069830632.1 | -
AM4PA: Anhydrous-N-Acetylmuramyl-tetrapeptide amidase | 1,6-anhydrous-N-Acetylmuramyl-tetrapeptide + H2O -> L-alanine-D-glutamate-meso-2,6-diaminoheptanedioate-D-alanine + 1,6-anhydrous-N-Acetylmuramate | cytosol | - | WP_069830625.1 | -
AM4PCP: Anhydrous-N-Acetylmuramyl-tetrapeptide L,D-carboxypeptidase | 1,6-anhydrous-N-Acetylmuramyl-tetrapeptide + H2O -> D-Alanine + 1,6-anhydrous-N-Acetylmuramyl-tripeptide | cytosol | - | WP_083253195.1 | -
MDDEP1pp: Murein D,D-endopeptidase (murein4px4p) (periplasm) | H2O + Two disacharide linked murein units, tetrapeptide corsslinked tetrapeptide (A2pm->D-ala) (middle of chain) -> Two linked disacharide tetrapeptide murein units (uncrosslinked, middle of chain) | periplasm | - | - | -
MLTGY1pp: Murein lytic transglycosylase (murein4p4p) (periplasm) | Two linked disacharide tetrapeptide murein units (uncrosslinked, middle of chain) -> 2 N-Acetyl-D-glucosamine(anhydrous)N-Acetylmuramyl-tetrapeptide | periplasm | - | WP_069830964.1 | -
MLDEP1pp: Murein L,D-endopeptidase (murein3px3p) (periplasm) | H2O + Two disacharide linked murein units, tripeptide crosslinked tripeptide (A2pm->A2pm) (middle of chain) -> Two linked disacharide tripeptide murein units (uncrosslinked, middle of chain) | periplasm | - | WP_069829318.1 or WP_069829997.1 or WP_069830141.1 or WP_069830967.1 or WP_069831030.1 or WP_069831776.1 | -
MLTGY3pp: Murein lytic transglycosylase (murein3p3p) (periplasm) | Two linked disacharide tripeptide murein units (uncrosslinked, middle of chain) -> 2 N-Acetyl-D-glucosamine(anhydrous)N-Acetylmuramyl-tripeptide | periplasm | - | WP_069830964.1 | -
AGM3PApp: N-Acetyl-D-glucosamine(anhydrous)N-Acetylmuramyl-tripeptide amidase (periplasm) | N-Acetyl-D-glucosamine(anhydrous)N-Acetylmuramyl-tripeptide + H2O -> L-alanine-D-glutamate-meso-2,6-diaminoheptanedioate + N-Acetyl-D-glucosamine(anhydrous)N-Acetylmuramic acid | periplasm | - | WP_069830625.1 or WP_083253424.1 | -
3PEPTabcpp: Tripeptide (LalaDgluMdap) transport via ABC system (periplasm) | ATP [cytosol] + H2O [cytosol] + L-alanine-D-glutamate-meso-2,6-diaminoheptanedioate [periplasm] -> L-alanine-D-glutamate-meso-2,6-diaminoheptanedioate [cytosol] + ADP [cytosol] + H+ [cytosol] + Phosphate [cytosol] | several | - | - | -
MLDEP2pp: Murein L,D-endopeptidase (murein5px3p) (periplasm) | H2O + Two disacharide linked murein units, pentapeptide corsslinked tripeptide (A2pm->A2pm) (middle of chain) -> Two linked disacharide pentapeptide and tripeptide murein units (uncrosslinked, middle of chain) | periplasm | - | WP_069829318.1 or WP_069829997.1 or WP_069830141.1 or WP_069830967.1 or WP_069831030.1 or WP_069831776.1 | -
MLTGY2pp: Murein lytic transglycosylase (murein4p3p) (periplasm) | Two linked disacharide tetrapeptide and tripeptide murein units (uncrosslinked, middle of chain) -> N-Acetyl-D-glucosamine(anhydrous)N-Acetylmuramyl-tripeptide + N-Acetyl-D-glucosamine(anhydrous)N-Acetylmuramyl-tetrapeptide | periplasm | - | WP_069830964.1 | -